Metabolism of RNA

Organism: Canis familiaris
Source: Reactome R-CFA-8953854; GO: RNA metabolic process (GO:0016070)

Inferred computationally, by protein orthology, from the curated human pathway; names of forms and residue numbers follow that pathway's proteins.

Child pathways:
- mRNA Capping (followed by: Processing of Capped Intronless Pre-mRNA)
- Processing of Capped Intronless Pre-mRNA
- Deadenylation-dependent mRNA decay
- rRNA processing
- Processing of Capped Intron-Containing Pre-mRNA
- Nonsense-Mediated Decay (NMD)
- Regulation of mRNA stability by proteins that bind AU-rich elements
- Non-coding RNA Metabolism
- tRNA processing
- Nuclear RNA decay
- mRNA Editing

PMID: 20961978

Members (sub-pathways included) (559): A0A8I3MLK6, A0A8I3MME4, A0A8I3MMK0, A0A8I3MN89, A0A8I3MSU0, A0A8I3MYT3, A0A8I3N0Y6, A0A8I3N5A6, A0A8I3N669, A0A8I3N6Y5, A0A8I3NM91, A0A8I3NNX8, A0A8I3NRM8, A0A8I3NUE4, A0A8I3NY26, A0A8I3P431, A0A8I3P446, A0A8I3P6M7, A0A8I3PC57, A0A8I3PC62, A0A8I3PEN2, A0A8I3PF62, A0A8I3PFZ3, A0A8I3PIQ0, A0A8I3PJW0, A0A8I3PTD7, A0A8I3PTV2, A0A8I3Q2V8, A0A8I3Q4U6, A0A8I3QRP8, A0A8I3RZN9, A0A8I3RZY1, A0A8I3S5C9, A0A8I3S6U7, A1CF, AAAS, ACIN1, ADAR, ADARB1, ADRM1, ALYREF, ANP32A, APOBEC1, APOBEC2, APOBEC3Z1, APOBEC3Z3, APOBEC4, AQR, BCAS2, BMS1, BOP1, BUD31, C1D, C9H9orf78, CACTIN, CASC3, CCDC12, CCNH, CDC40, CDC5L, CHERP, CHTOP, CLNS1A, CLP1, CNOT1, CNOT10, CNOT11, CNOT3, CNOT4, CNOT6, CNOT6L, CNOT7, CNOT8, CNOT9, CPSF1, CPSF2, CPSF3, CPSF4, CPSF6, CPSF7, CRNKL1, CSTF1, CSTF2, CSTF2T, CSTF3, CTNNBL1, CWC15, CWC22, CWC25, DCAF13, DCP1A, DCP1B, DCP2, DCPS, DDX20, DDX21, DDX23, DDX39A, DDX39B, DDX41, DDX42, DDX46, DDX47, DDX49, DDX5, DDX52, DDX6, DHX35, DHX37, DHX38, DHX8, DHX9, DIS3, DNAJC8, EBNA1BP2, EDC3, EDC4, EEF1G, EFTUD2, EIF4A1, EIF4A2, EIF4A3, EIF4B, EIF4E, EIF4G1, ELAVL1, EMG1, ERCC2, ERCC3, ERI1, ETF1, EXOSC1, EXOSC10, EXOSC2, EXOSC3, EXOSC4, EXOSC5, EXOSC6, EXOSC7, EXOSC8, EXOSC9, FAM50A, FBL, FCF1, FIP1L1, FTSJ3, FUS, FYTTD1, GEMIN2, GEMIN4, GEMIN5, GEMIN6, GEMIN7, GLE1, GNL3, GPATCH1, GSPT1, GSPT2, GTF2F1, GTF2F2, GTF2H1, GTF2H3, GTF2H4, GTF2H5, HBS1L, HEATR1, HNRNPA1, HNRNPA2B1, HNRNPD, HNRNPF, HNRNPH1, HNRNPH2, HNRNPL, HNRNPR, HNRNPU, HSPA1A, HSPA8, HSPB1, HTATSF1, IMP3, IMP4, ISG20L2, ISY1, KHSRP, KMT5A, LAS1L, LENG1, LOC100684762, LOC100686569, LOC100687687, LOC100855538, LOC100856611, LOC100856765, LOC102154781, LOC102155800, LOC102157017, LOC102157323, LOC106558335, LOC106558887, LOC106559080, LOC106559461, LOC111098242, LOC119865194, LOC119866572, LOC119868317, LOC119870509, LOC119873859, LOC119873878, LOC119876172, LOC119876347, LOC119876466, LOC119876502, LOC119877482, LOC119877541, LOC119877638, LOC119881680, LOC475399, LOC475405, LOC478089, LOC478184, LOC479011, LOC479071, LOC488909, LOC491817, LOC492024, LOC608703, LOC608750, LOC610388, LOC611221, LSM1, LSM10, LSM11, LSM2, LSM3, LSM4, LSM5, LSM6, LSM7, LUZP4, MAGOHB, MNAT1, MPHOSPH10, MPHOSPH6, MTREX, NCBP1, NCL, NDC1, NIP7, NKAP, NOC4L, NOL11, NOL6, NOL9, NOP14, NOP56, NOP58, NSRP1, NT5C3B, NUDT21, NUP107, NUP133, NUP153, NUP155, NUP160, NUP188, NUP205, NUP210, NUP214, NUP35, NUP37, NUP42, NUP43, NUP50, NUP54, NUP58, NUP62, NUP85, NUP88, NUP93, NUP98, NXF1, PABPC1, PAIP1, PAN2, PAN3, PAPOLA, PAPOLG, PARN, PATL1, PCBP2, PCF11, PDCD11, PDCD7, PELP1, PES1, PHF5A, PLRG1, PNN, PNRC2, POLDIP3, POLR2A, POLR2B, POLR2C, POLR2D, POLR2E, POLR2G, POLR2H, POLR2I, POLR2J, POLR2L, POM121C, PPIE, PPIG, PPIL1, PPIL2, PPIL4, PPP1R8, PPP2CA, PPP2R1A, PPP2R2A, PPWD1, PQBP1, PRCC, PRKCA, PRKCD, PRKRIP1, PRMT5, PRPF18, PRPF19, PRPF40A, PRPF6, PRPF8, PSMA1, PSMA2, PSMA3, PSMA4, PSMA5, PSMA7, PSMB1, PSMB2, PSMB3, PSMB5, PSMB6, PSMB7, PSMC1, PSMC2, PSMC3, PSMC4, PSMC5, PSMC6, PSMD1, PSMD11, PSMD12, PSMD13, PSMD2, PSMD3, PSMD6, PSMD7, PSMD8, PTBP1, PUF60, PWP2, QNG1, RANBP2, RBBP6, RBM10, RBM17, RBM22, RBM26, RBM27, RBM39, RBM5, RBM7, RBM8A, RCL1, RNGTT, RNMT, RNPC3, RNPS1, RPL10, RPL10A, RPL10L, RPL12, RPL13, RPL13A, RPL14, RPL15, RPL18, RPL18A, RPL19, RPL22, RPL22L1, RPL23, RPL24, RPL27, RPL28, RPL3, RPL30, RPL32, RPL34, RPL35, RPL35A, RPL36, RPL36AL, RPL38, RPL3L, RPL6, RPL7, RPL7A, RPL8, RPL9, RPLP0, RPLP1, RPLP2, RPS10, RPS11, RPS12, RPS13, RPS14, RPS15, RPS16, RPS18, RPS19, RPS2, RPS23, RPS25, RPS26, RPS27A, RPS28, RPS29, RPS3, RPS3A, RPS4X, RPS5, RPS6, RPS7, RPS8, RPS9, RPSA, RRP7, RRP9, Rpl36a, SAP18, SARNP, SDE2, SEC13, SENP3, SF3A1, SF3A2, SF3A3, SF3B2, SF3B3, SF3B4, SF3B5, SKIC3, SKIC8, SLBP, SLU7, SMG1, SMG5, SMG6, SMG7, SMG8, SMG9, SMN, SMNDC1, SNRNP25, SNRNP48, SNRNP70, SNRPA, SNRPA1, SNRPB, SNRPB2, SNRPC, SNRPD1, SNRPD2, SNRPD3, SNRPN, SNUPN, SNW1, SRRM1, SRRM2, SRRT, SRSF1, SRSF10, SRSF11, SRSF12, SRSF3, SRSF5, SRSF7, SRSF9, STEEP1, SUGP1, SUPT5H, SYMPK, TBL3, TCERG1, TEX10, TGS1, THOC1, THOC2, THOC3, THOC5, THOC6, THOC7, TNFSF13, TNKS1BP1, TPR, TRA2B, TXNL4A, U2AF1, U2AF1L4, U2AF2, U2SURP, UBA52, UPF1, UPF2, UPF3A, UTP11, UTP14A, UTP15, UTP18, UTP20, UTP25, UTP3, UTP4, UTP6, WBP11, WDR12, WDR18, WDR3, WDR33, WDR36, WDR43, WDR46, WDR70, WDR75, WDR77, WDR82, XAB2, XPO1, XRN1, XRN2, YJU2, YRDC, YTHDC1, YTHDC2, YWHAZ, ZC3H11A, ZC3H18, ZC3H3, ZC3H4, ZCCHC8, ZCRB1, ZFC3H1, ZFP36L1, ZNF473, ZNF830, ZRSR2